# Cell cycle organisation > cytokinesis > preprophase microtubule organization > TON1-TRM-PP2A (TTP) preprophase band formation complex > component TON1

Organism: Anthoceros agrestis
Source: MapMan bin assignment (PLAZA 5.0)

Genes assigned to this bin (1):
- AagrBONN_evm.TU.Sc2ySwM_344.1695

Identifier: 13.4.1.2.1
Parent bin: Cell cycle organisation > cytokinesis > preprophase microtubule organization > TON1-TRM-PP2A (TTP) preprophase band formation complex
